A KEGG organism pathway
Organism: Artibeus jamaicensis (Jamaican fruit-eating bat) (Eukaryotes > Animals > Mammals > Chiroptera)
Genes are placed on KEGG's reference pathway by orthology. The organism may not use every step.

[Interactions and regulation (reference wiring, genes placed by orthology)]
* FJX1 inhibits DCHS1/DCHS2.
* DCHS1/DCHS2 binds FAT4.
* CSNK1E activates FAT4 by phosphorylation.
* LIX1L activates FAT4.
* LLGL2/LLGL1 inhibits PRKCI.
* PRKCI indirectly activates RASSF4/RASSF2.
* RASSF4/RASSF2 inhibits STK3.
* STK3 activates LATS1/LATS2 and MOB1A/MOB1B by phosphorylation.
* LATS1/LATS2 inhibits YAP1 by phosphorylation.
* ACTB/ACTG1/119046540 [ACTB_G1] indirectly inhibits LATS1/LATS2.
* RERE binds FAT4.
* FJX1 activates FAT4.
* TP63 activates STK3.
* MAPK9/MAPK8/MAPK10 indirectly inhibits LATS1/LATS2.
* NF2 binds WWC1.
* NF2 activates SAV1.
* WWC1 activates SAV1.
* The complex of YAP1 + TEAD4 group (TEAD4, TEAD2, TEAD3, TEAD1) induces expression of CCNE2/CCNE1, MYC, WWC1, FJX1, CRB2 and WNT1.
* CRB2 binds CRB2.
* AJUBA/LIMD1/WTIP inhibits SAV1 and LATS1/LATS2.
* LLGL2/LLGL1 indirectly inhibits YAP1.
* The complex of TSHZ2/TSHZ3/TSHZ1 + YAP1 induces expression of MYC.

[Genes]
* WNT1 (119041907): proto-oncogene Wnt-1 [K03209]
* PPP2R1A (119038446): serine/threonine-protein phosphatase 2A 65 kDa regulatory subunit A alpha isoform isoform X1 [K03456]
* PPP2R1B (119042443): serine/threonine-protein phosphatase 2A 65 kDa regulatory subunit A beta isoform isoform X1 [K03456]
* 119049355: serine/threonine-protein phosphatase 2A 65 kDa regulatory subunit A beta isoform [K03456]
* 119061462: protein phosphatase PP2A regulatory subunit A-like [K03456]
* PARD3 (119038847): partitioning defective protein 3 [K04237]
* PPP2R2C (119035534): protein phosphatase 2, regulatory subunit B, gamma [K04354]
* 119044233: LOW QUALITY PROTEIN: serine/threonine-protein phosphatase 2A 55 kDa regulatory subunit B alpha isoform-like [K04354]
* 119053871: serine/threonine protein phosphatase 2A 55 kDa regulatory subunit B beta isoform [K04354]
* PPP2R2D (119059476): serine/threonine-protein phosphatase 2A 55 kDa regulatory subunit B delta isoform isoform X2 [K04354]
* PPP2R2B (119061390): serine/threonine-protein phosphatase 2A 55 kDa regulatory subunit B beta isoform isoform X1 [K04354]
* PPP2R2A (119065166): serine/threonine-protein phosphatase 2A 55 kDa regulatory subunit B alpha isoform isoform X1 [K04354]
* MYC (119064823): myc proto-oncogene protein [K04377]
* PPP2CB (119036814): serine/threonine-protein phosphatase 2A catalytic subunit beta isoform [K04382; EC 3.1.3.16]
* PPP2CA (119053358): serine/threonine-protein phosphatase 2A catalytic subunit alpha isoform [K04382; EC 3.1.3.16]
* STK3 (119038558): serine/threonine-protein kinase 3 [K04412]
* MAPK9 (119042614): mitogen-activated protein kinase 9 isoform X1 [K04440; EC 2.7.11.24]
* MAPK8 (119046845): mitogen-activated protein kinase 8 isoform X1 [K04440; EC 2.7.11.24]
* MAPK10 (119062834): mitogen-activated protein kinase 10 isoform X2 [K04440; EC 2.7.11.24]
* SMAD1 (119061718): mothers against decapentaplegic homolog 1 [K04676]
* RERE (119055915): arginine-glutamic acid dipeptide repeats protein [K05628]
* ACTB (119041512): actin, cytoplasmic 1 [K05692]
* 119046540: actin-5C-like [K05692]
* ACTG1 (119058560): actin, cytoplasmic 2 [K05692]
* PRKCI (119043456): protein kinase C iota type [K06069; EC 2.7.11.13]
* PALS1 (119034799): MAGUK p55 subfamily member 5 [K06091]
* PARD6G (119051378): partitioning defective 6 homolog gamma [K06093]
* PARD6A (119061900): partitioning defective 6 homolog alpha isoform X1 [K06093]
* PARD6B (119065343): partitioning defective 6 homolog beta [K06093]
* LLGL2 (119058597): lethal(2) giant larvae protein [K06094]
* LLGL1 (119062245): lethal(2) giant larvae protein [K06094]
* MPDZ (119046479): multiple PDZ domain protein [K06095]
* CCNE2 (119038552): G1/S-specific cyclin-E2 isoform X1 [K06626]
* CCNE1 (119049234): G1/S-specific cyclin-E1 [K06626]
* YWHAE (119040658): 14-3-3 protein epsilon [K06630]
* 119047645: 14-3-3-like protein GF14-A [K06630]
* 119056042: 14-3-3-like protein GF14-D [K06630]
* 119059234: 14-3-3-like protein B [K06630]
* 119059235: 14-3-3-like protein B [K06630]
* MOB1A (119038385): MOB kinase activator 1 [K06685]
* MOB1B (119051702): MOB kinase activator 1 [K06685]
* LATS1 (119057882): serine/threonine-protein kinase LATS1 isoform X1 [K08791; EC 2.7.11.1]
* LATS2 (119058494): serine/threonine-protein kinase LATS2 [K08791; EC 2.7.11.1]
* CSNK1E (119060277): casein kinase I [K08960; EC 2.7.11.1]
* TSHZ2 (119040637): teashirt [K09236]
* TSHZ3 (119047492): teashirt [K09236]
* TSHZ1 (119049687): teashirt [K09236]
* TEAD4 (119040821): transcriptional enhancer factor [K09448]
* TEAD2 (119046015): transcriptional enhancer factor [K09448]
* TEAD3 (119048669): transcriptional enhancer factor [K09448]
* TEAD1 (119050454): transcriptional enhancer factor [K09448]
* RASSF4 (119035941): Ras association domain-containing protein 2/4 [K09851]
* RASSF2 (119051171): Ras association domain-containing protein 2/4 [K09851]
* TP63 (119039114): tumor protein p63 [K10149]
* DLG1 (119050862): disks large homolog 1 isoform X1 [K12076]
* SCRIB (119064733): protein scribble [K16175]
* 119037037: 14-3-3 protein beta/theta/zeta [K16197]
* YWHAZ (119040383): 14-3-3 protein zeta/delta [K16197]
* YWHAQ (119053996): 14-3-3 protein theta [K16197]
* YWHAB (119063235): 14-3-3 protein beta/alpha [K16197]
* DCHS1 (119041205): protocadherin-16/23 [K16507]
* DCHS2 (119065925): protocadherin-16/23 [K16507]
* FAT4 (119037606): protocadherin Fat 4 [K16669]
* LIX1L (119049411): LIX1-like protein [K16673]
* FJX1 (119036484): four-jointed box protein 1 [K16674]
* ZDHHC14 (119034878): palmitoyltransferase ZDHHC14/18 [K16675; EC 2.3.1.225]
* LPP (119039090): lipoma-prefererred partner [K16676]
* CRB2 (119062995): protein crumbs [K16681]
* AJUBA (119037302): LIM domain-containing protein ajuba [K16682]
* LIMD1 (119037545): LIM domain-containing protein 1 [K16682]
* WTIP (119043172): Wilms tumor protein 1-interacting protein [K16682]
* NF2 (119055137): merlin [K16684]
* WWC1 (119065811): protein KIBRA [K16685]
* SAV1 (119057051): scaffold protein salvador [K16686]
* YAP1 (119054052): transcriptional coactivator YAP1 [K16687]
* DLG5 (119038116): discs large protein 5 [K24050]

Name of this pathway: Hippo signaling pathway - fly - Artibeus jamaicensis (Jamaican fruit-eating bat)
KEGG pathway ajm04391
Class: Environmental Information Processing > Signal transduction
